Organism: Varanus komodoensis. Proteins placed by automatic annotation (unreviewed entries).

Member: phosphoenolpyruvate carboxykinase (GTP) (EC 4.1.1.32). Genes: PCK1 (A0A8D2LB11)
  oxaloacetate + GTP = phosphoenolpyruvate + GDP + CO2 [RHEA:10388]
  L-seryl-[protein] + GTP = O-phospho-L-seryl-[protein] + GDP + H(+) [RHEA:64020]
Member: fructose-bisphosphatase (EC 3.1.3.11). Genes: FBP2 (A0A8D2JDL0), FBP1 (A0A8D2JKA9)
  beta-D-fructose 1,6-bisphosphate + H2O = beta-D-fructose 6-phosphate + phosphate [RHEA:11064]
Member: glucose-6-phosphatase (EC 3.1.3.9). Genes: LOC123017363 (A0A8D2J0E6), LOC123017408 (A0A8D2KU83), G6PC2 (A0A8D2LWZ4)
  D-glucose 6-phosphate + H2O = D-glucose + phosphate [RHEA:16689]
Member: triose-phosphate isomerase (EC 5.3.1.1); methylglyoxal synthase (EC 4.2.3.3). Genes: TPI1 (A0A8D2J612)
  D-glyceraldehyde 3-phosphate = dihydroxyacetone phosphate [RHEA:18585]
  dihydroxyacetone phosphate = methylglyoxal + phosphate [RHEA:17937]
Other members. Genes: ENSVKKG00000004386.1 (A0A8D2KTH6), ENSVKKG00000015222.1 (A0A8D2LIG9)

Pathway: gluconeogenesis (carbohydrate biosynthesis) in Varanus komodoensis.
